A KEGG organism pathway
Organism: Orcinus orca (killer whale) (Eukaryotes > Animals > Mammals > Artiodactyla)
Genes are placed on KEGG's reference pathway by orthology. The organism may not use every step.

[Interactions and regulation (reference wiring, genes placed by orthology)]
* DNAJB1 inhibits DNAJC3.
* DNAJC3 inhibits EIF2AK2.
* EIF2AK2 phosphorylates EIF2S1.
* TRIM25 activates RIGI by ubiquitination.
* RIGI activates MAVS.
* MAVS indirectly activates CHUK/IKBKB/IKBKG.
* MAVS activates TRAF3.
* CHUK/IKBKB/IKBKG phosphorylates NFKBIB/NFKBIA.
* NFKBIB/NFKBIA dissociates from NFKB1/RELA.
* NFKB1/RELA induces expression of IL1A/IL1B, IL6, IL12A/IL12B, TNF, CXCL8, 101289706 [CCL2], 101273776 [CCL5], CXCL10, ICAM1, 101274041 [IFNA] group (101274041 [IFNA], 101275016 [IFNA], 101275275 [IFNA], 101287367 [IFNA], 125964698 [IFNA], 125964699 [IFNA], 125964701 [IFNA], 125964702 [IFNA], 125964703 [IFNA]) and IFNB1.
* TRAF3 activates the complex of TBK1 + IKBKE.
* The complex of TBK1 + IKBKE activates IRF3 by phosphorylation.
* IRF3 induces expression of 101274041 [IFNA] group and IFNB1.
* TLR4 activates TICAM1.
* TICAM1 indirectly activates CHUK/IKBKB/IKBKG.
* TLR7 activates MYD88.
* MYD88 activates IRAK4.
* IRAK4 activates CHUK/IKBKB and CHUK.
* CHUK is linked to IRF7 (relation type not given).
* IRF7 induces expression of 101274041 [IFNA] group and IFNB1.
* CHUK/IKBKB phosphorylates NFKBIB/NFKBIA.
* TLR3 activates TICAM1.
* IFIH1 activates MAVS.
* CALCOCO2 inhibits TBK1.
* 101274041 [IFNA] group activates IFNAR1/IFNAR2.
* IFNAR1/IFNAR2 binds JAK1/TYK2.
* JAK1/TYK2 activates STAT1/STAT2 by phosphorylation.
* STAT1/STAT2 binds IRF9.
* IRF9 induces expression of MX1/101282697 [MX], OAS2/101289192 [OAS], ADAR and PML.
* IFNB1 activates IFNAR1/IFNAR2.
* IFNG activates IFNGR1/IFNGR2.
* IFNGR1/IFNGR2 binds JAK1.
* JAK1 activates STAT1 by phosphorylation.
* SOCS3 inhibits STAT1/STAT2.
* TNFSF10 activates 101271509 [TNFRSF10A_B].
* 101271509 [TNFRSF10A_B] activates the complex of FADD + TRADD.
* The complex of FADD + TRADD activates CASP8.
* CASP8 activates BID and CASP3.
* BID activates BAX and BAK1.
* BAK1 activates 105747906 [CYC] group (105747906 [CYC], 101283052 [CYC], 101275631 [CYC], 105747703 [CYC], 101272869 [CYC], 117203203 [CYC]).
* 105747906 [CYC] group activates CASP9.
* CASP9 activates CASP3.
* BAX activates 105747906 [CYC] group.
* CASP1 indirectly activates IL1B, IL18 and IL33.
* PIK3R3 group (PIK3R3, PIK3R1, PIK3R2, PIK3CA, PIK3CD, PIK3CB) activates Phosphatidylinositol-3,4,5-trisphosphate.
* Phosphatidylinositol-3,4,5-trisphosphate activates AKT2/AKT3/AKT1.
* CIITA induces expression of 101275987 [MHC2] group (101275987 [MHC2], 101287624 [MHC2], 101287882 [MHC2], 101277081 [MHC2], 101276823 [MHC2], 101288385 [MHC2], 101289225 [MHC2]).
* FASLG activates FAS.
* FAS activates the complex of FADD + TRADD.
* RSAD2 inhibits FDPS.
* APAF1 activates CASP9.
* PRKCA indirectly activates RAF1.
* RAF1 activates MAP2K1/MAP2K2 by phosphorylation.
* MAP2K1/MAP2K2 activates MAPK1/MAPK3 by phosphorylation.

[Genes]
* 101285596: tryptase-like [K01340; EC 3.4.21.59]
* PLG (101277612): plasminogen [K01315; EC 3.4.21.7]
* 101274113: trypsin-like [K01312; EC 3.4.21.4]
* PRSS2 (105748113): LOW QUALITY PROTEIN: trypsin-2 [K01312; EC 3.4.21.4]
* TMPRSS2 (101283194): transmembrane protease serine 2 isoform X2 [K09633; EC 3.4.21.122]
* TMPRSS4 (101284924): transmembrane protease serine 4 isoform X1 [K09635; EC 3.4.21.-]
* TMPRSS11D (101278313): transmembrane protease serine 11D [K09641; EC 3.4.21.-]
* PRKCB (101277002): protein kinase C beta type isoform X1 [K19662; EC 2.7.11.13]
* 101289192: 2'-5'-oligoadenylate synthase 1 isoform X2 [K14216; EC 2.7.7.84]
* OAS2 (101277868): LOW QUALITY PROTEIN: 2'-5'-oligoadenylate synthase 2 [K14216; EC 2.7.7.84]
* RNASEL (101286130): 2-5A-dependent ribonuclease isoform X2 [K01165]
* DNAJB1 (101270063): dnaJ homolog subfamily B member 1 [K09507]
* DNAJC3 (101271276): dnaJ homolog subfamily C member 3 isoform X1 [K09523]
* EIF2AK2 (101270256): interferon-induced, double-stranded RNA-activated protein kinase isoform X1 [K16195; EC 2.7.11.1]
* EIF2S1 (101281288): eukaryotic translation initiation factor 2 subunit 1 [K03237]
* TRIM25 (101287056): E3 ubiquitin/ISG15 ligase TRIM25 isoform X1 [K10652; EC 2.3.2.27]
* RIGI (101277446): LOW QUALITY PROTEIN: antiviral innate immune response receptor RIG-I [K12646; EC 5.6.2.6]
* IFIH1 (101271323): interferon-induced helicase C domain-containing protein 1 isoform X2 [K12647; EC 5.6.2.6]
* NLRX1 (101270537): NLR family member X1 isoform X3 [K12653]
* MAVS (101284556): mitochondrial antiviral-signaling protein isoform X4 [K12648]
* CHUK (101281072): inhibitor of nuclear factor kappa-B kinase subunit alpha isoform X1 [K04467; EC 2.7.11.10]
* IKBKB (101285763): inhibitor of nuclear factor kappa-B kinase subunit beta isoform X1 [K07209; EC 2.7.11.10]
* IKBKG (101272428): NF-kappa-B essential modulator isoform X1 [K07210]
* NFKBIB (101279981): NF-kappa-B inhibitor beta [K02581]
* NFKBIA (101289477): NF-kappa-B inhibitor alpha [K04734]
* NFKB1 (101279857): nuclear factor NF-kappa-B p105 subunit isoform X1 [K02580]
* RELA (101270342): transcription factor p65 isoform X1 [K04735]
* CALCOCO2 (101286656): calcium-binding and coiled-coil domain-containing protein 2 isoform X1 [K21348]
* TLR3 (101278583): toll-like receptor 3 [K05401]
* TICAM1 (101271374): TIR domain-containing adapter molecule 1 [K05842]
* TRAF3 (101288184): TNF receptor-associated factor 3 isoform X1 [K03174]
* TBK1 (101290315): serine/threonine-protein kinase TBK1 [K05410; EC 2.7.11.10]
* IKBKE (101273673): inhibitor of nuclear factor kappa-B kinase subunit epsilon isoform X4 [K07211; EC 2.7.11.10]
* IRF3 (101272168): interferon regulatory factor 3 [K05411]
* CREBBP (101281894): CREB-binding protein isoform X2 [K04498; EC 2.3.1.48]
* EP300 (101287751): histone acetyltransferase p300 [K04498; EC 2.3.1.48]
* TLR4 (101282217): toll-like receptor 4 isoform X1 [K10160]
* TLR7 (101287353): toll-like receptor 7 isoform X1 [K05404]
* MYD88 (101278425): myeloid differentiation primary response protein MyD88 isoform X1 [K04729]
* IRAK4 (101283238): interleukin-1 receptor-associated kinase 4 isoform X1 [K04733; EC 2.7.11.1]
* IRF7 (101277458): interferon regulatory factor 7 isoform X1 [K09447]
* IL1A (101272616): interleukin-1 alpha isoform X1 [K04383]
* IL1B (101284892): interleukin-1 beta isoform X2 [K04519]
* IL6 (101281783): LOW QUALITY PROTEIN: interleukin-6 [K05405]
* IL12A (101279088): interleukin-12 subunit alpha [K05406]
* IL12B (101272835): interleukin-12 subunit beta [K05425]
* TNF (101269870): tumor necrosis factor [K03156]
* CXCL8 (101278129): interleukin-8 [K10030]
* 101289706: C-C motif chemokine 2 [K14624]
* 101273776: C-C motif chemokine 5 isoform X2 [K12499]
* CXCL10 (101289273): C-X-C motif chemokine 10 [K12671]
* ICAM1 (101276958): intercellular adhesion molecule 1 [K06490]
* 101274041: interferon alpha-1-like [K05414]
* 101275016: interferon alpha-1-like [K05414]
* 101275275: interferon alpha-1-like [K05414]
* 101287367: interferon alpha-3-like [K05414]
* 125964698: interferon alpha-1-like [K05414]
* 125964699: interferon alpha-1-like [K05414]
* 125964701: interferon alpha-3-like [K05414]
* 125964702: interferon alpha-3-like [K05414]
* 125964703: interferon alpha-3-like [K05414]
* IFNB1 (101289058): interferon beta [K05415]
* IFNAR1 (101284215): interferon alpha/beta receptor 1 [K05130]
* IFNAR2 (101283958): interferon alpha/beta receptor 2 isoform X1 [K05131]
* JAK1 (101275383): tyrosine-protein kinase JAK1 [K11217; EC 2.7.10.2]
* TYK2 (101278346): non-receptor tyrosine-protein kinase TYK2 isoform X2 [K11219; EC 2.7.10.2]
* SOCS3 (101284843): suppressor of cytokine signaling 3 [K04696]
* STAT1 (101272458): signal transducer and activator of transcription 1-alpha/beta isoform X1 [K11220]
* STAT2 (101281591): signal transducer and activator of transcription 2 isoform X1 [K11221]
* IRF9 (101272815): interferon regulatory factor 9 isoform X1 [K04693]
* MX1 (101282947): LOW QUALITY PROTEIN: interferon-induced GTP-binding protein Mx1 [K14754]
* 101282697: interferon-induced GTP-binding protein Mx [K14754]
* ADAR (101278697): double-stranded RNA-specific adenosine deaminase isoform X6 [K12968; EC 3.5.4.37]
* PML (101283102): protein PML isoform X2 [K10054; EC 2.3.2.-]
* IFNG (101282933): interferon gamma [K04687]
* IFNGR1 (101276054): interferon gamma receptor 1 [K05132]
* IFNGR2 (101279441): interferon gamma receptor 2 isoform X1 [K05133]
* CIITA (101290378): MHC class II transactivator isoform X1 [K08060; EC 2.7.11.1]
* 101275987: MHC class II antigen [K06752]
* 101287624: MHC class II antigen [K06752]
* 101287882: MHC class II antigen [K06752]
* 101277081: MHC class II antigen [K06752]
* 101276823: MHC class II antigen [K06752]
* 101288385: MHC class II antigen [K06752]
* 101289225: MHC class II antigen [K06752]
* NLRP3 (101282000): NACHT, LRR and PYD domains-containing protein 3 isoform X1 [K12800]
* PYCARD (101287122): apoptosis-associated speck-like protein containing a CARD [K12799]
* CASP1 (101289850): caspase-1 [K01370; EC 3.4.22.36]
* IL18 (101271274): interleukin-18 isoform X1 [K05482]
* IL33 (101277857): interleukin-33 [K12967]
* PIK3R3 (101277568): phosphatidylinositol 3-kinase regulatory subunit gamma isoform X1 [K02649]
* PIK3R1 (101285437): phosphatidylinositol 3-kinase regulatory subunit alpha isoform X1 [K02649]
* PIK3R2 (101281352): phosphatidylinositol 3-kinase regulatory subunit beta isoform X2 [K02649]
* PIK3CA (101278075): phosphatidylinositol 4,5-bisphosphate 3-kinase catalytic subunit alpha isoform [K00922; EC 2.7.1.153]
* PIK3CD (101278974): phosphatidylinositol 4,5-bisphosphate 3-kinase catalytic subunit delta isoform isoform X2 [K00922; EC 2.7.1.153]
* PIK3CB (101283011): phosphatidylinositol 4,5-bisphosphate 3-kinase catalytic subunit beta isoform isoform X1 [K00922; EC 2.7.1.153]
* AKT2 (101272095): RAC-beta serine/threonine-protein kinase isoform X1 [K04456; EC 2.7.11.1]
* AKT3 (101288103): RAC-gamma serine/threonine-protein kinase isoform X2 [K04456; EC 2.7.11.1]
* AKT1 (101273316): RAC-alpha serine/threonine-protein kinase isoform X2 [K04456; EC 2.7.11.1]
* CCND3 (101274576): G1/S-specific cyclin-D3 isoform X1 [K10152]
* CDK4 (101283760): cyclin-dependent kinase 4 isoform X1 [K02089; EC 2.7.11.22]
* CDK6 (101271733): cyclin-dependent kinase 6 [K02091; EC 2.7.11.22]
* TNFSF10 (101282902): tumor necrosis factor ligand superfamily member 10 isoform X2 [K04721]
* 101271509: tumor necrosis factor receptor superfamily member 10A isoform X9 [K04722]
* FASLG (101272436): tumor necrosis factor ligand superfamily member 6 [K04389]
* FAS (101284022): tumor necrosis factor receptor superfamily member 6 isoform X5 [K04390]
* TNFRSF1A (101282502): tumor necrosis factor receptor superfamily member 1A [K03158]
* TRADD (101271709): tumor necrosis factor receptor type 1-associated DEATH domain protein [K03171]
* FADD (101272962): FAS-associated death domain protein isoform X1 [K02373]
* CASP8 (101281780): caspase-8 isoform X1 [K04398; EC 3.4.22.61]
* BID (101277745): BH3-interacting domain death agonist isoform X1 [K04726]
* BAX (101285349): apoptosis regulator BAX isoform X1 [K02159]
* BAK1 (101281395): bcl-2 homologous antagonist/killer isoform X2 [K14021]
* VDAC1 (101289999): voltage-dependent anion-selective channel protein 1 isoform X1 [K05862]
* SLC25A6 (101279540): ADP/ATP translocase 3 [K05863]
* SLC25A5 (101275776): ADP/ATP translocase 2 [K05863]
* SLC25A31 (101278211): ADP/ATP translocase 4 [K05863]
* SLC25A4 (101288695): ADP/ATP translocase 1 [K05863]
* 105747906: cytochrome c [K08738]
* 101283052: cytochrome c [K08738]
* 101275631: cytochrome c [K08738]
* 105747703: cytochrome c [K08738]
* 101272869: cytochrome c [K08738]
* 117203203: cytochrome c [K08738]
* APAF1 (101280303): apoptotic protease-activating factor 1 isoform X4 [K02084]
* CASP9 (101271677): caspase-9 isoform X1 [K04399; EC 3.4.22.62]
* CASP3 (101289847): caspase-3 isoform X2 [K02187; EC 3.4.22.56]
* CPSF4L (101282912): putative cleavage and polyadenylation specificity factor subunit 4-like protein [K14404]
* CPSF4 (101287378): cleavage and polyadenylation specificity factor subunit 4 isoform X3 [K14404]
* PABPN1L (101273046): embryonic polyadenylate-binding protein 2 [K14396]
* PABPN1 (101278940): polyadenylate-binding protein 2 isoform X1 [K14396]
* 101277632: LOW QUALITY PROTEIN: polyadenylate-binding protein 2-like [K14396]
* 101286095: nuclear RNA export factor [K14284]
* 101287280: nuclear RNA export factor [K14284]
* NXF1 (101284211): nuclear RNA export factor 1 isoform X4 [K14284]
* 101287516: nuclear RNA export factor [K14284]
* NXT2 (101276877): NTF2-related export protein 2 isoform X2 [K14285]
* NXT1 (101285083): NTF2-related export protein 1 [K14285]
* HNRNPUL1 (101286703): heterogeneous nuclear ribonucleoprotein U-like protein 1 isoform X2 [K15047]
* 101272569: LOW QUALITY PROTEIN: heterogeneous nuclear ribonucleoprotein U-like protein 1 [K15047]
* RAE1 (101283867): mRNA export factor RAE1 isoform X1 [K14298]
* NUP98 (101287256): nuclear pore complex protein Nup98-Nup96 isoform X1 [K14297]
* RSAD2 (101274848): radical S-adenosyl methionine domain-containing protein 2 [K15045]
* FDPS (101289697): farnesyl pyrophosphate synthase isoform X1 [K00787; EC 2.5.1.1, 2.5.1.10]
* PRKCA (101276350): protein kinase C alpha type [K02677; EC 2.7.11.13]
* RAF1 (101272984): RAF proto-oncogene serine/threonine-protein kinase isoform X1 [K04366; EC 2.7.11.1]
* MAP2K1 (101286388): dual specificity mitogen-activated protein kinase kinase 1 [K04368; EC 2.7.12.2]
* MAP2K2 (101287162): dual specificity mitogen-activated protein kinase kinase 2 isoform X1 [K04369; EC 2.7.12.2]
* MAPK1 (101273287): mitogen-activated protein kinase 1 isoform X1 [K04371; EC 2.7.11.24]
* MAPK3 (101289394): mitogen-activated protein kinase 3 [K04371; EC 2.7.11.24]
* ACTG1 (101271282): actin, cytoplasmic 2 [K05692]
* ACTB (101277826): actin, cytoplasmic 1 [K05692]
* RAB11A (101285200): ras-related protein Rab-11A [K07904]
* RAB11B (101269982): ras-related protein Rab-11B [K07905]
* XPO1 (101270485): exportin-1 isoform X1 [K14290]
* KPNA1 (101269574): importin subunit alpha-5 [K23940]
* KPNA2 (101286133): importin subunit alpha-1 [K15043]
* 101272198: LOW QUALITY PROTEIN: importin subunit alpha-1-like [K15043]
* KPNA7 (101289632): importin subunit alpha-8 [K15043]
* 101269916: LOW QUALITY PROTEIN: importin subunit alpha-1-like [K15043]
* 101285460: LOW QUALITY PROTEIN: importin subunit alpha-1-like [K15043]
* KPNA5 (101273428): importin subunit alpha-6 [K15042]
* KPNA6 (101273514): importin subunit alpha-7 isoform X3 [K15042]

[Compounds on the reference map, across all species]
Hydrogen peroxide; H+; Phosphatidylinositol-3,4,5-trisphosphate

Name of this pathway: Influenza A - Orcinus orca (killer whale)
KEGG pathway oor05164
Class: Human Diseases > Infectious disease: viral

Influenza is a contagious respiratory disease caused by influenza virus infection. Influenza A virus is responsible for both annual seasonal epidemics and periodic worldwide pandemics. Novel strains that cause pandemics arise from avian influenza virus by genetic reassortment among influenza viruses and two surface glycoproteins HA and NA form the basis of serologically distinct virus types. The innate immune system recognizes invaded virus through multiple mechanisms. Viral non-structural NS1 protein is a multifunctional virulence factor that interfere IFN-mediated antiviral response. It inhibits IFN production by blocking activation of transcription factors such as NF-kappa B and IRF3. NS1 further inhibits the activation of IFN-induced antiviral genes. PB1-F2 protein is another virulence factor that induce apoptosis of infected cells, which results in life-threatening bronchiolitis.

[Related pathways]
* Terpenoid backbone biosynthesis; Nucleocytoplasmic transport; mRNA surveillance pathway; MAPK signaling pathway; Cell cycle; Endocytosis; Apoptosis; Toll-like receptor signaling pathway; NOD-like receptor signaling pathway; RIG-I-like receptor signaling pathway; JAK-STAT signaling pathway; Viral myocarditis
